L-histidine biosynthesis in Rhodotorula toruloides NP11

Class: Amino-acid biosynthesis. Proteins placed by automatic annotation (unreviewed entries).

Sub-pathway: L-histidine from 5-phospho-alpha-D-ribose 1-diphosphate
Step 1 of 9: ATP phosphoribosyltransferase (EC 2.4.2.17). Genes: RHTO_07750 (M7WYE8)
  1-(5-phospho-beta-D-ribosyl)-ATP + diphosphate = 5-phospho-alpha-D-ribose 1-diphosphate + ATP [RHEA:18473]
Step 3 of 9: phosphoribosyl-AMP cyclohydrolase (EC 3.5.4.19); phosphoribosyl-ATP diphosphatase (EC 3.6.1.31). Genes: RHTO_00514 (M7X6U2)
  1-(5-phospho-beta-D-ribosyl)-5'-AMP + H2O = 1-(5-phospho-beta-D-ribosyl)-5-[(5-phospho-beta-D-ribosylamino)methylideneamino]imidazole-4-carboxamide [RHEA:20049]
  1-(5-phospho-beta-D-ribosyl)-ATP + H2O = 1-(5-phospho-beta-D-ribosyl)-5'-AMP + diphosphate + H(+) [RHEA:22828]
Step 4 of 9: 1-(5-phosphoribosyl)-5-[(5-phosphoribosylamino)methylideneamino]imidazole-4-carboxamide isomerase (EC 5.3.1.16). Genes: RHTO_00551 (M7Y0M2)
  1-(5-phospho-beta-D-ribosyl)-5-[(5-phospho-beta-D-ribosylamino)methylideneamino]imidazole-4-carboxamide = 5-[(5-phospho-1-deoxy-D-ribulos-1-ylimino)methylamino]-1-(5-phospho-beta-D-ribosyl)imidazole-4-carboxamide [RHEA:15469]
Step 5 of 9: imidazole glycerol-phosphate synthase (EC 4.3.2.10); glutaminase (EC 3.5.1.2). Genes: RHTO_00280 (M7WYZ8)
  5-[(5-phospho-1-deoxy-D-ribulos-1-ylimino)methylamino]-1-(5-phospho-beta-D-ribosyl)imidazole-4-carboxamide + L-glutamine = D-erythro-1-(imidazol-4-yl)glycerol 3-phosphate + 5-amino-1-(5-phospho-beta-D-ribosyl)imidazole-4-carboxamide + L-glutamate + H(+) [RHEA:24793]
  L-glutamine + H2O = L-glutamate + NH4(+) [RHEA:15889]
Step 6 of 9: imidazoleglycerol-phosphate dehydratase (EC 4.2.1.19). Genes: RHTO_02077 (M7WT15)
  D-erythro-1-(imidazol-4-yl)glycerol 3-phosphate = 3-(imidazol-4-yl)-2-oxopropyl phosphate + H2O [RHEA:11040]
Step 8 of 9: histidinol-phosphatase (EC 3.1.3.15). Genes: RHTO_06924 (M7X195)
  L-histidinol phosphate + H2O = L-histidinol + phosphate [RHEA:14465]
Step 9 of 9: histidinol dehydrogenase (EC 1.1.1.23). Genes: RHTO_00518 (M7X7L3)
  L-histidinol + 2 NAD(+) + H2O = L-histidine + 2 NADH + 3 H(+) [RHEA:20641]
